ecModel_batch (Yeast-Species-GEMs, ec_Naumovozyma_castellii_GEM): Reactions with no subsystem (part 12 of 16)
Organism: Naumovozyma castellii
3295 reactions and 569 genes.

- triglyceride (1-16:1, 2-16:1, 3-18:1) [endoplasmic reticulum membrane] -> 0.829342 triglyceride backbone [endoplasmic reticulum membrane] + 0.508826 C16:1 chain [cytoplasm] + 0.282467 C18:1 chain [cytoplasm]. triglyceride (1-16:1, 2-16:1, 3-18:1) [endoplasmic reticulum membrane] SLIME rxn, no gene assigned.
- triglyceride (1-16:1, 2-18:1, 3-18:1) [endoplasmic reticulum membrane] -> 0.857395 triglyceride backbone [endoplasmic reticulum membrane] + 0.254413 C16:1 chain [cytoplasm] + 0.564934 C18:1 chain [cytoplasm]. triglyceride (1-16:1, 2-18:1, 3-18:1) [endoplasmic reticulum membrane] SLIME rxn, no gene assigned.
- triglyceride (1-18:0, 2-16:1, 3-18:1) [endoplasmic reticulum membrane] -> 0.859411 triglyceride backbone [endoplasmic reticulum membrane] + 0.254413 C16:1 chain [cytoplasm] + 0.284483 C18:0 chain [cytoplasm] + 0.282467 C18:1 chain [cytoplasm]. triglyceride (1-18:0, 2-16:1, 3-18:1) [endoplasmic reticulum membrane] SLIME rxn, no gene assigned.
- triglyceride (1-18:0, 2-18:1, 3-18:1) [endoplasmic reticulum membrane] -> 0.887465 triglyceride backbone [endoplasmic reticulum membrane] + 0.284483 C18:0 chain [cytoplasm] + 0.564934 C18:1 chain [cytoplasm]. triglyceride (1-18:0, 2-18:1, 3-18:1) [endoplasmic reticulum membrane] SLIME rxn, no gene assigned.
- triglyceride (1-18:1, 2-16:1, 3-18:1) [endoplasmic reticulum membrane] -> 0.857395 triglyceride backbone [endoplasmic reticulum membrane] + 0.254413 C16:1 chain [cytoplasm] + 0.564934 C18:1 chain [cytoplasm]. triglyceride (1-18:1, 2-16:1, 3-18:1) [endoplasmic reticulum membrane] SLIME rxn, no gene assigned.
- triglyceride (1-18:1, 2-18:1, 3-18:1) [endoplasmic reticulum membrane] -> 0.885449 triglyceride backbone [endoplasmic reticulum membrane] + 0.8474 C18:1 chain [cytoplasm]. triglyceride (1-18:1, 2-18:1, 3-18:1) [endoplasmic reticulum membrane] SLIME rxn, no gene assigned.
- (1->3)-beta-D-glucan [cell envelope] -> (1->3)-beta-D-glucan [cytoplasm]. (1->3)-beta-D-glucan transport, no gene assigned.
- (1->3)-beta-D-glucan [cytoplasm] -> (1->3)-beta-D-glucan [cell envelope]. (1->3)-beta-D-glucan transport (reversible), no gene assigned.
- 1D-myo-inositol 1-phosphate [endoplasmic reticulum] -> 1D-myo-inositol 1-phosphate [cytoplasm]. 1D-myo-inositol 1-phosphate transport, no gene assigned.
- 1D-myo-inositol 1-phosphate [cytoplasm] -> 1D-myo-inositol 1-phosphate [endoplasmic reticulum]. 1D-myo-inositol 1-phosphate transport (reversible), no gene assigned.
- 7-phospho-2-dehydro-3-deoxy-D-arabino-heptonic acid [cytoplasm] -> 7-phospho-2-dehydro-3-deoxy-D-arabino-heptonic acid [mitochondrion]. 2-dehydro-3-deoxy-D-arabino-heptonate7-phohsphate transport, no gene assigned.
- 7-phospho-2-dehydro-3-deoxy-D-arabino-heptonic acid [mitochondrion] -> 7-phospho-2-dehydro-3-deoxy-D-arabino-heptonic acid [cytoplasm]. 2-dehydro-3-deoxy-D-arabino-heptonate7-phohsphate transport (reversible), no gene assigned.
- 2-dehydropantoate [cytoplasm] -> 2-dehydropantoate [mitochondrion]. 2-dehydropantoate transport, no gene assigned.
- 2-dehydropantoate [mitochondrion] -> 2-dehydropantoate [cytoplasm]. 2-dehydropantoate transport (reversible), no gene assigned.
- 2-isopropylmalate [cytoplasm] -> 2-isopropylmalate [extracellular]. 2-isopropylmalate transport, no gene assigned.
- 2-isopropylmalate [extracellular] -> 2-isopropylmalate [cytoplasm]. 2-isopropylmalate transport (reversible), no gene assigned.
- 2-isopropylmalate [cytoplasm] -> 2-isopropylmalate [mitochondrion]. 2-isopropylmalate transport, encoded by OAC1.
- 2-isopropylmalate [mitochondrion] -> 2-isopropylmalate [cytoplasm]. 2-isopropylmalate transport (reversible), encoded by OAC1.
- 2-methylbutanol [cytoplasm] -> 2-methylbutanol [extracellular]. 2-methyl-1-butanol transport, no gene assigned.
- 2-methylbutanol [extracellular] -> 2-methylbutanol [cytoplasm]. 2-methyl-1-butanol transport (reversible), no gene assigned.
- 2-methylbutanol [cytoplasm] -> 2-methylbutanol [mitochondrion]. 2-methyl-1-butanol transport, no gene assigned.
- 2-methylbutanol [mitochondrion] -> 2-methylbutanol [cytoplasm]. 2-methyl-1-butanol transport (reversible), no gene assigned.
- 2-methylbutanal [cytoplasm] -> 2-methylbutanal [extracellular]. 2-methylbutanal transport, no gene assigned.
- 2-methylbutanal [extracellular] -> 2-methylbutanal [cytoplasm]. 2-methylbutanal transport (reversible), no gene assigned.
- 2-methylbutanal [cytoplasm] -> 2-methylbutanal [mitochondrion]. 2-methylbutanal transport, no gene assigned.
- 2-methylbutanal [mitochondrion] -> 2-methylbutanal [cytoplasm]. 2-methylbutanal transport (reversible), no gene assigned.
- isobutyraldehyde [cytoplasm] -> isobutyraldehyde [extracellular]. 2-methylpropanal transport, no gene assigned.
- isobutyraldehyde [extracellular] -> isobutyraldehyde [cytoplasm]. 2-methylpropanal transport (reversible), no gene assigned.
- isobutyraldehyde [cytoplasm] -> isobutyraldehyde [mitochondrion]. 2-methylpropanal transport, no gene assigned.
- isobutyraldehyde [mitochondrion] -> isobutyraldehyde [cytoplasm]. 2-methylpropanal transport (reversible), no gene assigned.
- 2-phenylethanol [extracellular] -> 2-phenylethanol [cytoplasm]. 2-phenylethanol transport, no gene assigned.
- 2-phenylethanol [cytoplasm] -> 2-phenylethanol [extracellular]. 2-phenylethanol transport (reversible), no gene assigned.
- 2-phenylethanol [cytoplasm] -> 2-phenylethanol [mitochondrion]. 2-phenylethanol transport (reversible), no gene assigned.
- 2-phenylethanol [mitochondrion] -> 2-phenylethanol [cytoplasm]. 2-phenylethanol transport, no gene assigned.
- (2S)-2-isopropyl-3-oxosuccinate [cytoplasm] -> (2S)-2-isopropyl-3-oxosuccinate [mitochondrion]. 3-carboxy-4-methyl-2-oxopentanoate transport, no gene assigned.
- (2S)-2-isopropyl-3-oxosuccinate [mitochondrion] -> (2S)-2-isopropyl-3-oxosuccinate [cytoplasm]. 3-carboxy-4-methyl-2-oxopentanoate transport (reversible), no gene assigned.
- (S)-3-methyl-2-oxopentanoate [cytoplasm] -> (S)-3-methyl-2-oxopentanoate [mitochondrion]. 3-methyl-2-oxopentanoate transport, no gene assigned.
- (S)-3-methyl-2-oxopentanoate [mitochondrion] -> (S)-3-methyl-2-oxopentanoate [cytoplasm]. 3-methyl-2-oxopentanoate transport (reversible), no gene assigned.
- (S)-3-methyl-2-oxopentanoate [cytoplasm] -> (S)-3-methyl-2-oxopentanoate [extracellular]. 3-methyl-oxopentanoate trasport (reversible), no gene assigned.
- (S)-3-methyl-2-oxopentanoate [extracellular] -> (S)-3-methyl-2-oxopentanoate [cytoplasm]. 3-methyl-oxopentanoate trasport, no gene assigned.
- 3-methylbutanal [cytoplasm] -> 3-methylbutanal [extracellular]. 3-methylbutanal transport, no gene assigned.
- 3-methylbutanal [extracellular] -> 3-methylbutanal [cytoplasm]. 3-methylbutanal transport (reversible), no gene assigned.
- 3-methylbutanal [cytoplasm] -> 3-methylbutanal [mitochondrion]. 3-methylbutanal transport, no gene assigned.
- 3-methylbutanal [mitochondrion] -> 3-methylbutanal [cytoplasm]. 3-methylbutanal transport (reversible), no gene assigned.
- 3-hexaprenyl-4-hydroxybenzoic acid [cytoplasm] -> 3-hexaprenyl-4-hydroxybenzoic acid [mitochondrion]. 3-octaprenyl-4-hydroxybenzoate transport, no gene assigned.
- 3-hexaprenyl-4-hydroxybenzoic acid [mitochondrion] -> 3-hexaprenyl-4-hydroxybenzoic acid [cytoplasm]. 3-octaprenyl-4-hydroxybenzoate transport (reversible), no gene assigned.
- 4-hydroxy-2-oxoglutarate [cytoplasm] -> 4-hydroxy-2-oxoglutarate [mitochondrion]. 4-hydroxy-2-oxoglutarate transport, no gene assigned.
- 4-hydroxy-2-oxoglutarate [mitochondrion] -> 4-hydroxy-2-oxoglutarate [cytoplasm]. 4-hydroxy-2-oxoglutarate transport (reversible), no gene assigned.
- 4-hydroxy-2-oxoglutarate [cytoplasm] -> 4-hydroxy-2-oxoglutarate [peroxisome]. 4-hydroxy-2-oxoglutarate transport, no gene assigned.
- 4-hydroxy-2-oxoglutarate [peroxisome] -> 4-hydroxy-2-oxoglutarate [cytoplasm]. 4-hydroxy-2-oxoglutarate transport (reversible), no gene assigned.
- dCMP + H2O -> deoxycytidine + phosphate in the cytoplasm. 5'-nucleotidase (dCMP), no gene assigned.
- 7,8-diaminononanoate [extracellular] -> 7,8-diaminononanoate [cytoplasm]. 7,8-diaminononanoate transport, no gene assigned.
- 7,8-diaminononanoate [cytoplasm] -> 7,8-diaminononanoate [extracellular]. 7,8-diaminononanoate transport (reversible), no gene assigned.
- ceramide-1 (C24) [Golgi] -> ceramide-1 (C24) [endoplasmic reticulum]. ceramide transport, no gene assigned.
- ceramide-1 (C24) [endoplasmic reticulum] -> ceramide-1 (C24) [Golgi]. ceramide transport (reversible), no gene assigned.
- ceramide-1 (C24) [Golgi] -> 0.652142 ceramide backbone [Golgi] + 0.284483 C18:0 chain [cytoplasm] + 0.368644 C24:0 chain [cytoplasm]. ceramide-1 (C24) [Golgi] SLIME rxn, no gene assigned.
- ceramide-2 (C24) [Golgi] -> ceramide-2 (C24) [endoplasmic reticulum]. ceramide transport, no gene assigned.
- ceramide-2 (C24) [endoplasmic reticulum] -> ceramide-2 (C24) [Golgi]. ceramide transport (reversible), no gene assigned.
- ceramide-2 (C24) [Golgi] -> 0.668141 ceramide backbone [Golgi] + 0.284483 C18:0 chain [cytoplasm] + 0.368644 C24:0 chain [cytoplasm]. ceramide-2 (C24) [Golgi] SLIME rxn, no gene assigned.
- ceramide-1 (C26) [Golgi] -> ceramide-1 (C26) [endoplasmic reticulum]. ceramide transport, no gene assigned.
- ceramide-1 (C26) [endoplasmic reticulum] -> ceramide-1 (C26) [Golgi]. ceramide transport (reversible), no gene assigned.
- ceramide-1 (C26) [Golgi] -> 0.680196 ceramide backbone [Golgi] + 0.284483 C18:0 chain [cytoplasm] + 0.396698 C26:0 chain [cytoplasm]. ceramide-1 (C26) [Golgi] SLIME rxn, no gene assigned.
- ceramide-2 (C26) [Golgi] -> ceramide-2 (C26) [endoplasmic reticulum]. ceramide transport, no gene assigned.
- ceramide-2 (C26) [endoplasmic reticulum] -> ceramide-2 (C26) [Golgi]. ceramide transport (reversible), no gene assigned.
- ceramide-2 (C26) [Golgi] -> 0.696195 ceramide backbone [Golgi] + 0.284483 C18:0 chain [cytoplasm] + 0.396698 C26:0 chain [cytoplasm]. ceramide-2 (C26) [Golgi] SLIME rxn, no gene assigned.
- ATP + dCMP -> ADP + dCDP in the cytoplasm. cytidylate kinase (dCMP), no gene assigned.
- dCDP [cytoplasm] -> dCDP [nucleus]. dCDP transport, no gene assigned.
- dCDP [nucleus] -> dCDP [cytoplasm]. dCDP transport (reversible), no gene assigned.
- ADP + dCDP -> ATP + dCMP in the cytoplasm. cytidylate kinase (dCMP) (reversible), no gene assigned.
- D-arabinose [extracellular] -> D-arabinose [cytoplasm]. D-arabinose transport, encoded by HXT7 or HXT4.
- D-arabinose + H+ + NADPH -> NADP(+) + D-arabinitol in the cytoplasm. arabinose reductase (D-arabinose), no gene assigned.
- NAD + D-arabinitol -> D-xylulose + H+ + NADH in the cytoplasm. D-arabinitol:NAT 4-oxidoreductase (EC 1.1.1.11), no gene assigned.
- D-arabinose [cytoplasm] -> D-arabinose [extracellular]. D-arabinose transport (reversible), encoded by HXT7 or HXT4.
- D-erythrose 4-phosphate [cytoplasm] -> D-erythrose 4-phosphate [mitochondrion]. D-erythrose 4-phosphate transport, no gene assigned.
- D-erythrose 4-phosphate [mitochondrion] -> D-erythrose 4-phosphate [cytoplasm]. D-erythrose 4-phosphate transport (reversible), no gene assigned.
- alpha-D-glucosamine 6-phosphate [extracellular] -> alpha-D-glucosamine 6-phosphate [cytoplasm]. D-glucosamine 6-phosphate uniport, no gene assigned.
- alpha-D-glucosamine 6-phosphate [cytoplasm] -> alpha-D-glucosamine 6-phosphate [extracellular]. D-glucosamine 6-phosphate uniport (reversible), no gene assigned.
- D-glucitol [extracellular] -> D-glucitol [cytoplasm]. D-sorbitol transport, encoded by HXT15 or HXT13 or HXT16 or HXT17.
- D-glucitol [cytoplasm] -> D-glucitol [extracellular]. D-sorbitol transport (reversible), encoded by HXT15 or HXT13 or HXT16 or HXT17.
- D-xylose [extracellular] -> D-xylose [cytoplasm]. D-xylose transport, encoded by HXT4.
- D-xylose [cytoplasm] -> D-xylose [extracellular]. D-xylose transport (reversible), encoded by HXT4.
- deamido-NAD(+) [cytoplasm] -> deamido-NAD(+) [nucleus]. deamino-NAD+ diffusion, no gene assigned.
- deamido-NAD(+) [nucleus] -> deamido-NAD(+) [cytoplasm]. deamino-NAD+ diffusion (reversible), no gene assigned.
- dihydrofolic acid [cytoplasm] -> dihydrofolic acid [mitochondrion]. dihydrofolate transport, no gene assigned.
- dihydrofolic acid [mitochondrion] -> dihydrofolic acid [cytoplasm]. dihydrofolate transport (reversible), no gene assigned.
- 7,8-dihydropteroate [cytoplasm] -> 7,8-dihydropteroate [mitochondrion]. dihydropteroate transport, no gene assigned.
- 7,8-dihydropteroate [mitochondrion] -> 7,8-dihydropteroate [cytoplasm]. dihydropteroate transport (reversible), no gene assigned.
- dihydroxyacetone phosphate [mitochondrion] -> dihydroxyacetone phosphate [cytoplasm]. dihydroxyacetone phosphate transport, no gene assigned.
- dihydroxyacetone phosphate -> methylglyoxal + phosphate in the cytoplasm. methylglyoxal synthase, no gene assigned.
- dihydroxyacetone phosphate [cytoplasm] -> dihydroxyacetone phosphate [endoplasmic reticulum membrane]. dihydroxyacetone phosphate transport, cytoplasm-ER membrane, no gene assigned.
- dihydroxyacetone phosphate [endoplasmic reticulum membrane] -> dihydroxyacetone phosphate [cytoplasm]. dihydroxyacetone phosphate transport, cytoplasm-ER membrane (reversible), no gene assigned.
- dihydroxyacetone phosphate [cytoplasm] -> dihydroxyacetone phosphate [lipid particle]. dihydroxyacetone phosphate transport, cytoplasm-lipid particle, no gene assigned.
- dihydroxyacetone phosphate [lipid particle] -> dihydroxyacetone phosphate [cytoplasm]. dihydroxyacetone phosphate transport, cytoplasm-lipid particle (reversible), no gene assigned.
- dihydroxyacetone phosphate [cytoplasm] -> dihydroxyacetone phosphate [mitochondrion]. dihydroxyacetone phosphate transport (reversible), no gene assigned.
- dTTP [extracellular] -> dTTP [cytoplasm]. dTTP uniport, no gene assigned.
- dTTP [cytoplasm] -> dTTP [extracellular]. dTTP uniport (reversible), no gene assigned.
- dUDP [cytoplasm] -> dUDP [nucleus]. dUDP diffusion, no gene assigned.
- dUDP [nucleus] -> dUDP [cytoplasm]. dUDP diffusion (reversible), no gene assigned.
- farnesyl diphosphate [cytoplasm] -> farnesyl diphosphate [mitochondrion]. farnesyl diphosphate transport, no gene assigned.
- farnesyl diphosphate [mitochondrion] -> farnesyl diphosphate [cytoplasm]. farnesyl diphosphate transport (reversible), no gene assigned.
- farnesyl diphosphate [cytoplasm] -> farnesyl diphosphate [lipid particle]. farnesyl diphosphate transport, no gene assigned.
- farnesyl diphosphate [lipid particle] -> farnesyl diphosphate [cytoplasm]. farnesyl diphosphate transport (reversible), no gene assigned.
- 2 farnesyl diphosphate + H+ + NADPH -> 2 diphosphate + NADP(+) + squalene in the cytoplasm. squalene synthase (EC 2.5.1.21), no gene assigned.
- squalene [cytoplasm] -> squalene [endoplasmic reticulum]. squalene transport, no gene assigned.
- squalene [endoplasmic reticulum] -> squalene [cytoplasm]. squalene transport (reversible), no gene assigned.
- decanoate [cytoplasm] -> decanoate [peroxisome]. fatty acid transport, no gene assigned.
- decanoate [peroxisome] -> decanoate [cytoplasm]. fatty acid transport (reversible), no gene assigned.
- decanoate [cytoplasm] -> decanoate [extracellular]. decanoate (n-C10:0) transport (reversible), no gene assigned.
- decanoate [extracellular] -> decanoate [cytoplasm]. decanoate (n-C10:0) transport, no gene assigned.
- laurate [cytoplasm] -> laurate [peroxisome]. fatty acid transport, encoded by PXA2 and PXA1.
- laurate [peroxisome] -> laurate [cytoplasm]. fatty acid transport (reversible), encoded by PXA2 and PXA1.
- laurate [cytoplasm] -> laurate [endoplasmic reticulum membrane]. laurate transport, cytoplasm-ER membrane, no gene assigned.
- laurate [endoplasmic reticulum membrane] -> laurate [lipid particle]. laurate transport, ER membrane-lipid particle, no gene assigned.
- laurate [lipid particle] -> laurate [endoplasmic reticulum membrane]. laurate transport, ER membrane-lipid particle (reversible), no gene assigned.
- laurate [endoplasmic reticulum membrane] -> laurate [cytoplasm]. laurate transport, cytoplasm-ER membrane (reversible), no gene assigned.
- laurate [cytoplasm] -> laurate [extracellular]. laurate (n-C12:0) transport (reversible), no gene assigned.
- laurate [extracellular] -> laurate [cytoplasm]. laurate (n-C12:0) transport, no gene assigned.
- myristate [cytoplasm] -> myristate [peroxisome]. fatty acid transport, encoded by PXA2 and PXA1.
- myristate [peroxisome] -> myristate [cytoplasm]. fatty acid transport (reversible), encoded by PXA2 and PXA1.
- myristate [cytoplasm] -> myristate [endoplasmic reticulum membrane]. myristate transport, cytoplasm-ER membrane, no gene assigned.
- myristate [endoplasmic reticulum membrane] -> myristate [lipid particle]. myristate transport, ER membrane-lipid particle, no gene assigned.
- myristate [lipid particle] -> myristate [endoplasmic reticulum membrane]. myristate transport, ER membrane-lipid particle (reversible), no gene assigned.
- myristate [endoplasmic reticulum membrane] -> myristate [cytoplasm]. myristate transport, cytoplasm-ER membrane (reversible), no gene assigned.
- myristate [cytoplasm] -> myristate [extracellular]. myristate (n-C14:0) transport (reversible), no gene assigned.
- myristate [extracellular] -> myristate [cytoplasm]. myristate (n-C14:0) transport, no gene assigned.
- palmitate [cytoplasm] -> palmitate [peroxisome]. fatty acid transport, encoded by PXA2 and PXA1.
- palmitate [peroxisome] -> palmitate [cytoplasm]. fatty acid transport (reversible), encoded by PXA2 and PXA1.
- palmitate [cytoplasm] -> palmitate [endoplasmic reticulum membrane]. palmitate transport, cytoplasm-ER membrane, no gene assigned.
- palmitate [endoplasmic reticulum membrane] -> palmitate [cytoplasm]. palmitate transport, cytoplasm-ER membrane (reversible), no gene assigned.
- palmitate [cytoplasm] -> palmitate [lipid particle]. hexadecanoate (n-C16:0) transport, cytoplasm-lipid particle, no gene assigned.
- palmitate [lipid particle] -> palmitate [cytoplasm]. hexadecanoate (n-C16:0) transport, cytoplasm-lipid particle (reversible), no gene assigned.
- palmitate [cytoplasm] -> palmitate [extracellular]. hexadecanoate (n-C16:0) transport (reversible), no gene assigned.
- palmitate [extracellular] -> palmitate [cytoplasm]. hexadecanoate (n-C16:0) transport, no gene assigned.
- palmitate [cytoplasm] -> palmitate [cell envelope]. palmitate transport, cell envelope-cytoplasm (reversible), no gene assigned.
- palmitate [cell envelope] -> palmitate [cytoplasm]. palmitate transport, cell envelope-cytoplasm, no gene assigned.
- palmitate [cytoplasm] -> palmitate [mitochondrial membrane]. palmitate transport, mitochondrial membrane-cytoplasm (reversible), no gene assigned.
- palmitate [mitochondrial membrane] -> palmitate [cytoplasm]. palmitate transport, mitochondrial membrane-cytoplasm, no gene assigned.
- octanoate [cytoplasm] -> octanoate [peroxisome]. fatty acid transport, no gene assigned.
- octanoate [peroxisome] -> octanoate [cytoplasm]. fatty acid transport (reversible), no gene assigned.
- octanoate [cytoplasm] -> octanoate [extracellular]. octanoate (n-C8:0) transport (reversible), no gene assigned.
- octanoate [extracellular] -> octanoate [cytoplasm]. octanoate (n-C8:0) transport, no gene assigned.
- D-glucose [cytoplasm] -> D-glucose [vacuole]. glucose transport, vacuolar, encoded by YBR241C or VPS73.
- D-glucose [vacuole] -> D-glucose [cytoplasm]. glucose transport, vacuolar (reversible), encoded by YBR241C or VPS73.
- D-fructose + D-glucose -> H2O + sucrose in the cytoplasm. sucrose glucohydrolase (reversible) (EC 3.2.1.10), encoded by IMA2.
- H2O + sucrose -> D-fructose + D-glucose in the cytoplasm. sucrose glucohydrolase (EC 3.2.1.10), encoded by IMA2.
- D-fructose [cytoplasm] -> D-fructose [vacuole]. Probable metabolite transport protein YBR241C, encoded by YBR241C or VPS73.
- D-fructose [vacuole] -> D-fructose [cytoplasm]. Probable metabolite transport protein YBR241C (reversible), encoded by YBR241C or VPS73.
- ATP + D-fructose -> ADP + H+ + beta-D-Fructose 6-phosphate in the cytoplasm. ATP:D-fructose 6-phosphotransferase (EC 2.7.1.1), encoded by YLR446W.
- D-fructose + H+ + NADH -> NAD + Mannitol in the cytoplasm. D-Mannitol:NAD+ 2-oxidoreductase (reversible) (EC 1.1.1.-), encoded by DSF1.
- NAD + Mannitol -> D-fructose + H+ + NADH in the cytoplasm. D-Mannitol:NAD+ 2-oxidoreductase (EC 1.1.1.-), encoded by DSF1.
- D-glucose + alpha-D-Glucose -> H2O + Isomaltose in the cytoplasm. Isomaltose 6-alpha-D-glucanohydrolase (reversible) (EC 3.2.1.10), encoded by IMA2.
- H2O + Isomaltose -> D-glucose + alpha-D-Glucose in the cytoplasm. Isomaltose 6-alpha-D-glucanohydrolase (EC 3.2.1.10), encoded by IMA2.
- 2 D-glucose -> 2 H2O + Dextrin in the cytoplasm. Dextrin 6-alpha-D-glucanohydrolase (reversible) (EC 3.2.1.10), encoded by IMA2.
- 2 H2O + Dextrin -> 2 D-glucose in the cytoplasm. Dextrin 6-alpha-D-glucanohydrolase (EC 3.2.1.10), encoded by IMA2.
- D-glucose + methanol -> H2O + methyl alpha-D-glucopyranoside in the cytoplasm. beta-glucosidase (methyl-alpha-D-glucoside) (reversible) (EC 3.2.1.21), no gene assigned.
- H2O + methyl alpha-D-glucopyranoside -> D-glucose + methanol in the cytoplasm. beta-glucosidase (methyl-alpha-D-glucoside) (EC 3.2.1.21), no gene assigned.
- methanol [cytoplasm] -> methanol [extracellular]. Methanol diffusion, no gene assigned.
- H+ [cytoplasm] + methyl alpha-D-glucopyranoside [cytoplasm] -> H+ [extracellular] + methyl alpha-D-glucopyranoside [extracellular]. alpha-Methyl-D-glucoside transport via proton symport (reversible), no gene assigned.
- H+ [extracellular] + methyl alpha-D-glucopyranoside [extracellular] -> H+ [cytoplasm] + methyl alpha-D-glucopyranoside [cytoplasm]. alpha-Methyl-D-glucoside transport via proton symport, no gene assigned.
- ATP + alpha-D-Glucose -> ADP + H+ + alpha-D-Glucose 6-phosphate in the cytoplasm. ATP:alpha-D-glucose 6-phosphotransferase (EC 2.7.1.1), encoded by YLR446W.
- 2 alpha-D-Glucose -> H2O + Starch in the cytoplasm. Oligo-1,6-glucosidase IMA2 (EC 3.2.1.10) (Alpha-glucosidase) (Isomaltase 2) (reversible), encoded by IMA2.
- H2O + Starch -> 2 alpha-D-Glucose in the cytoplasm. Oligo-1,6-glucosidase IMA2 (EC 3.2.1.10) (Alpha-glucosidase) (Isomaltase 2), encoded by IMA2.
- sucrose + stachyose -> 2 raffinose in the cytoplasm. stachyose synthase (EC 2.4.1.-), no gene assigned.
- glycerol 3-phosphate [cytoplasm] -> glycerol 3-phosphate [mitochondrion]. glycerol-3-phosphate shuttle, no gene assigned.
- glycerol 3-phosphate [mitochondrion] -> glycerol 3-phosphate [mitochondrial membrane]. glycerol 3-phosphate transport, mitochondrion-mitochondrial membrane, no gene assigned.
- glycerol 3-phosphate [mitochondrial membrane] -> glycerol 3-phosphate [mitochondrion]. glycerol 3-phosphate transport, mitochondrion-mitochondrial membrane (reversible), no gene assigned.
- glycerol 3-phosphate [mitochondrion] -> glycerol 3-phosphate [cytoplasm]. glycerol-3-phosphate shuttle (reversible), no gene assigned.
- glycerol 3-phosphate [cytoplasm] -> glycerol 3-phosphate [endoplasmic reticulum membrane]. glycerol 3-phosphate transport, cytoplasm-ER membrane, no gene assigned.
- glycerol 3-phosphate [endoplasmic reticulum membrane] -> glycerol 3-phosphate [cytoplasm]. glycerol 3-phosphate transport, cytoplasm-ER membrane (reversible), no gene assigned.
- glycerol 3-phosphate [cytoplasm] -> glycerol 3-phosphate [lipid particle]. glycerol 3-phosphate transport, cytoplasm-lipid particle, no gene assigned.
- glycerol 3-phosphate [lipid particle] -> glycerol 3-phosphate [cytoplasm]. glycerol 3-phosphate transport, cytoplasm-lipid particle (reversible), no gene assigned.
- 3-hydroxy-3-methylglutaryl-CoA [cytoplasm] -> 3-hydroxy-3-methylglutaryl-CoA [mitochondrion]. hydroxymethylglutaryl-CoA transport, no gene assigned.
- 3-hydroxy-3-methylglutaryl-CoA [mitochondrion] -> 3-hydroxy-3-methylglutaryl-CoA [cytoplasm]. hydroxymethylglutaryl-CoA transport (reversible), no gene assigned.
- hypoxanthine [extracellular] -> hypoxanthine [cytoplasm]. hypoxanthine transport, no gene assigned.
- hypoxanthine [cytoplasm] -> hypoxanthine [extracellular]. hypoxanthine transport (reversible), no gene assigned.
- indol-3-ylacetaldehyde [cytoplasm] -> indol-3-ylacetaldehyde [mitochondrion]. indole-3-acetaldehyde transport, no gene assigned.
- indol-3-ylacetaldehyde [mitochondrion] -> indol-3-ylacetaldehyde [cytoplasm]. indole-3-acetaldehyde transport (reversible), no gene assigned.
- indol-3-ylacetaldehyde [cytoplasm] -> indol-3-ylacetaldehyde [extracellular]. indole-3-acetaldehyde transport, no gene assigned.
- indol-3-ylacetaldehyde [extracellular] -> indol-3-ylacetaldehyde [cytoplasm]. indole-3-acetaldehyde transport (reversible), no gene assigned.
- H2O + indol-3-ylacetaldehyde + NAD -> 2 H+ + indole-3-acetate + NADH in the cytoplasm. Indole-3-acetaldehyde:NAD+ oxidoreductase (EC 1.2.1.3), encoded by HFD1.
- indole-3-acetate [cytoplasm] -> indole-3-acetate [mitochondrion]. indole-3-acetate transport, no gene assigned.
- indole-3-acetate [mitochondrion] -> indole-3-acetate [cytoplasm]. indole-3-acetate transport (reversible), no gene assigned.
- ammonium + indole-3-acetate -> H2O + (Indol-3-yl)acetamide in the cytoplasm. Indole-3-acetamide amidohydrolase (reversible) (EC 3.5.1.4), encoded by AMD2.
- H2O + (Indol-3-yl)acetamide -> ammonium + indole-3-acetate in the cytoplasm. Indole-3-acetamide amidohydrolase (EC 3.5.1.4), encoded by AMD2.
- L-alanine [mitochondrion] -> L-alanine [cytoplasm]. L-alanine transport, no gene assigned.
- L-arabinitol [extracellular] -> L-arabinitol [cytoplasm]. L-arabinitol transport, no gene assigned.
- L-arabinitol + NAD -> H+ + NADH + L-xylulose in the cytoplasm. L-arabinitol:NAD+ 4-oxidoreductase (L-xylulose-forming) (EC 1.1.1.12), no gene assigned.
- L-arabinitol [cytoplasm] -> L-arabinitol [extracellular]. L-arabinitol transport (reversible), no gene assigned.
- L-arabinose [extracellular] -> L-arabinose [cytoplasm]. L-arabinoase transport, encoded by HXT7 or HXT4.
- L-arabinose [cytoplasm] -> L-arabinose [extracellular]. L-arabinoase transport (reversible), encoded by HXT7 or HXT4.
- erythro-4-hydroxy-L-glutamic acid [cytoplasm] -> erythro-4-hydroxy-L-glutamic acid [mitochondrion]. L-erythro-4-hydroxyglutamate transport, no gene assigned.
- erythro-4-hydroxy-L-glutamic acid [mitochondrion] -> erythro-4-hydroxy-L-glutamic acid [cytoplasm]. L-erythro-4-hydroxyglutamate transport (reversible), no gene assigned.
- erythro-4-hydroxy-L-glutamic acid [cytoplasm] -> erythro-4-hydroxy-L-glutamic acid [peroxisome]. L-erythro-4-hydroxyglutamate transport, no gene assigned.
- erythro-4-hydroxy-L-glutamic acid [peroxisome] -> erythro-4-hydroxy-L-glutamic acid [cytoplasm]. L-erythro-4-hydroxyglutamate transport (reversible), no gene assigned.
- L-glutamic 5-semialdehyde -> 1-pyrroline-5-carboxylate + H+ + H2O in the cytoplasm. L-glutamate 5-semialdehyde dehydratase, no gene assigned.
- 1-pyrroline-5-carboxylate + H+ + H2O -> L-glutamic 5-semialdehyde in the cytoplasm. L-glutamate 5-semialdehyde dehydratase (reversible), no gene assigned.
- L-homoserine [extracellular] -> L-homoserine [cytoplasm]. L-homoserine transport, no gene assigned.
- L-homoserine [cytoplasm] -> L-homoserine [extracellular]. L-homoserine transport (reversible), no gene assigned.
- L-glucitol [extracellular] -> L-glucitol [cytoplasm]. L-sorbitol transport, encoded by HXT15 or HXT13 or HXT16 or HXT17.
- L-glucitol [cytoplasm] -> L-glucitol [extracellular]. L-sorbitol transport (reversible), encoded by HXT15 or HXT13 or HXT16 or HXT17.
- L-sorbose [extracellular] -> L-sorbose [cytoplasm]. L-sorbose transport, encoded by HXT15 or HXT7 or HXT6 or HXT3 or HXT13 or HXT10 or HXT4 or HXT1 or NCAS0I03160 or HXT8 or HXT9 or HXT16 or HXT2 or HXT17 or HXT11.
- L-sorbose [cytoplasm] -> L-sorbose [extracellular]. L-sorbose transport (reversible), encoded by HXT15 or HXT7 or HXT6 or HXT3 or HXT13 or HXT10 or HXT4 or HXT1 or NCAS0I03160 or HXT8 or HXT9 or HXT16 or HXT2 or HXT17 or HXT11.
- H+ + L-sorbose + NADH -> NAD + L-iditol in the cytoplasm. D-Iditol:NAD+ 2-oxidoreductase (reversible) (EC 1.1.1.14), encoded by SOR2.
- NAD + L-iditol -> H+ + L-sorbose + NADH in the cytoplasm. D-Iditol:NAD+ 2-oxidoreductase (EC 1.1.1.14), encoded by SOR2.
- mannan [cytoplasm] -> mannan [endoplasmic reticulum]. mannan transport, no gene assigned.
- mannan [endoplasmic reticulum] -> mannan [cytoplasm]. mannan transport (reversible), no gene assigned.
- palmitoyl-CoA [cytoplasm] -> palmitoyl-CoA [endoplasmic reticulum]. palmitoyl-CoA transport, no gene assigned.
- palmitoyl-CoA [endoplasmic reticulum] -> palmitoyl-CoA [cytoplasm]. palmitoyl-CoA transport (reversible), no gene assigned.
- palmitoyl-CoA [cytoplasm] -> palmitoyl-CoA [endoplasmic reticulum membrane]. palmitoyl-CoA transport, cytoplasm-ER membrane, no gene assigned.
- palmitoyl-CoA [endoplasmic reticulum membrane] -> palmitoyl-CoA [cytoplasm]. palmitoyl-CoA transport, cytoplasm-ER membrane (reversible), no gene assigned.
- palmitoyl-CoA [cytoplasm] -> palmitoyl-CoA [lipid particle]. palmitoyl-CoA transport, cytoplasm-lipid particle, no gene assigned.
- palmitoyl-CoA [lipid particle] -> palmitoyl-CoA [cytoplasm]. palmitoyl-CoA transport, cytoplasm-lipid particle (reversible), no gene assigned.
- adenosine 3',5'-bismonophosphate [extracellular] -> adenosine 3',5'-bismonophosphate [cytoplasm]. PAP uniport, no gene assigned.
- adenosine 3',5'-bismonophosphate [cytoplasm] -> adenosine 3',5'-bismonophosphate [extracellular]. PAP uniport (reversible), no gene assigned.
- phenylacetaldehyde [cytoplasm] -> phenylacetaldehyde [extracellular]. phenylacetaldehyde transport, no gene assigned.
- phenylacetaldehyde [extracellular] -> phenylacetaldehyde [cytoplasm]. phenylacetaldehyde transport (reversible), no gene assigned.
- phenylacetaldehyde [cytoplasm] -> phenylacetaldehyde [mitochondrion]. phenylacetaldehyde transport, no gene assigned.
- phenylacetaldehyde [mitochondrion] -> phenylacetaldehyde [cytoplasm]. phenylacetaldehyde transport (reversible), no gene assigned.
- protoporphyrinogen [cytoplasm] -> protoporphyrinogen [mitochondrion]. protoporphyrinogen IX transport, no gene assigned.
- 3 oxygen + 2 protoporphyrinogen -> 6 H2O + 2 protoporphyrin in the mitochondrion. protoporphyrinogen oxidase (EC 1.3.3.4), encoded by G0VFK9_NAUCC.
- protoporphyrinogen [mitochondrion] -> protoporphyrinogen [cytoplasm]. protoporphyrinogen IX transport (reversible), no gene assigned.
- PRPP [cytoplasm] -> PRPP [mitochondrion]. PRPP transport, no gene assigned.
- PRPP [mitochondrion] -> PRPP [cytoplasm]. PRPP transport (reversible), no gene assigned.
- anthranilate + PRPP -> diphosphate + N-(5-phospho-beta-D-ribosyl)anthranilate in the cytoplasm. anthranilate phosphoribosyltransferase (EC 2.4.2.18), no gene assigned.
- ATP + pyridoxamine -> ADP + H+ + pyridoxamine 5'-phosphate in the cytoplasm. pyridoxamine kinase, no gene assigned.
- H2O + pyridoxamine 5'-phosphate -> phosphate + pyridoxamine in the cytoplasm. pyridoxamine phosphatase, no gene assigned.
- TRX1 [cytoplasm] -> TRX1 [peroxisome]. reduced thioredoxin transport, no gene assigned.
- TRX1 [peroxisome] -> TRX1 [cytoplasm]. reduced thioredoxin transport (reversible), no gene assigned.
- (S)-2,3-epoxysqualene [endoplasmic reticulum] -> (S)-2,3-epoxysqualene [cytoplasm]. squalene-2,3-epoxide transport, no gene assigned.
- (S)-2,3-epoxysqualene [cytoplasm] -> (S)-2,3-epoxysqualene [endoplasmic reticulum]. squalene-2,3-epoxide transport (reversible), no gene assigned.
- tryptophol [cytoplasm] -> tryptophol [extracellular]. tryptophol transport, no gene assigned.
- tryptophol [extracellular] -> tryptophol [cytoplasm]. tryptophol transport (reversible), no gene assigned.
- tryptophol [cytoplasm] -> tryptophol [mitochondrion]. tryptophol transport, no gene assigned.
- tryptophol [mitochondrion] -> tryptophol [cytoplasm]. tryptophol transport (reversible), no gene assigned.
- 9H-xanthine [extracellular] -> 9H-xanthine [cytoplasm]. xanthine transport, no gene assigned.
- 9H-xanthine [cytoplasm] -> 9H-xanthine [extracellular]. xanthine transport (reversible), no gene assigned.
- 14-demethyllanosterol [extracellular] -> 14-demethyllanosterol [cytoplasm]. 14-demethyllanosterol transport, no gene assigned.
- 14-demethyllanosterol [cytoplasm] -> 14-demethyllanosterol [extracellular]. 14-demethyllanosterol transport (reversible), no gene assigned.
- butyrate [extracellular] -> butyrate [cytoplasm]. butyrate (n-C4:0) transport, encoded by NCAS0C03600.
- butyrate [cytoplasm] -> butyrate [peroxisome]. butyrate (n-C4:0) transport, cytoplasm-peroxisome, no gene assigned.
- butyrate [peroxisome] -> butyrate [cytoplasm]. butyrate (n-C4:0) transport, cytoplasm-peroxisome (reversible), no gene assigned.
- butyrate [cytoplasm] -> butyrate [extracellular]. butyrate (n-C4:0) transport (reversible), encoded by NCAS0C03600.
- hexanoate [extracellular] -> hexanoate [cytoplasm]. hexanoate (n-C6:0) transport, encoded by NCAS0C03600.
- hexanoate [cytoplasm] -> hexanoate [peroxisome]. hexanoate (n-C6:0) transport, cytoplasm-peroxisome, no gene assigned.
- hexanoate [peroxisome] -> hexanoate [cytoplasm]. hexanoate (n-C6:0) transport, cytoplasm-peroxisome (reversible), no gene assigned.
- hexanoate [cytoplasm] -> hexanoate [extracellular]. hexanoate (n-C6:0) transport (reversible), encoded by NCAS0C03600.
- 1-acylglycerophosphocholine (16:0) + palmitoleoyl-CoA(4-) -> phosphatidylcholine (1-16:0, 2-16:1) + CoA in the mitochondrial membrane. lysoPC acyltransferase (1-16:0, 2-16:1), mitochondrial membrane, no gene assigned.
- phosphatidylcholine (1-16:0, 2-16:1) [mitochondrial membrane] -> phosphatidylcholine (1-16:0, 2-16:1) [endoplasmic reticulum membrane]. phosphatidylcholine (1-16:0, 2-16:1) transport, ER membrane-mitochondrial membrane (reversible), no gene assigned.
- phosphatidylcholine (1-16:0, 2-16:1) [endoplasmic reticulum membrane] -> phosphatidylcholine (1-16:0, 2-16:1) [lipid particle]. phosphatidylcholine (1-16:0, 2-16:1) transport, ER membrane-lipid particle, no gene assigned.
- phosphatidylcholine (1-16:0, 2-16:1) [lipid particle] -> phosphatidylcholine (1-16:0, 2-16:1) [endoplasmic reticulum membrane]. phosphatidylcholine (1-16:0, 2-16:1) transport, ER membrane-lipid particle (reversible), no gene assigned.
- phosphatidylcholine (1-16:0, 2-16:1) [endoplasmic reticulum membrane] -> phosphatidylcholine (1-16:0, 2-16:1) [mitochondrial membrane]. phosphatidylcholine (1-16:0, 2-16:1) transport, ER membrane-mitochondrial membrane, no gene assigned.
- phosphatidylcholine (1-16:0, 2-16:1) [endoplasmic reticulum membrane] -> phosphatidylcholine (1-16:0, 2-16:1) [cell envelope]. phosphatidylcholine (1-16:0, 2-16:1) transport, ER membrane-cell envelope, no gene assigned.
- phosphatidylcholine (1-16:0, 2-16:1) [cell envelope] -> phosphatidylcholine (1-16:0, 2-16:1) [endoplasmic reticulum membrane]. phosphatidylcholine (1-16:0, 2-16:1) transport, ER membrane-cell envelope (reversible), no gene assigned.
- 1-acylglycerophosphocholine (16:0) + oleoyl-CoA -> phosphatidylcholine (1-16:0, 2-18:1) + CoA in the mitochondrial membrane. lysoPC acyltransferase (1-16:0, 2-18:1), mitochondrial membrane, no gene assigned.
- phosphatidylcholine (1-16:0, 2-18:1) [mitochondrial membrane] -> phosphatidylcholine (1-16:0, 2-18:1) [endoplasmic reticulum membrane]. phosphatidylcholine (1-16:0, 2-18:1) transport, ER membrane-mitochondrial membrane (reversible), no gene assigned.
- phosphatidylcholine (1-16:0, 2-18:1) [endoplasmic reticulum membrane] -> phosphatidylcholine (1-16:0, 2-18:1) [lipid particle]. phosphatidylcholine (1-16:0, 2-18:1) transport, ER membrane-lipid particle, no gene assigned.
- phosphatidylcholine (1-16:0, 2-18:1) [lipid particle] -> phosphatidylcholine (1-16:0, 2-18:1) [endoplasmic reticulum membrane]. phosphatidylcholine (1-16:0, 2-18:1) transport, ER membrane-lipid particle (reversible), no gene assigned.
- phosphatidylcholine (1-16:0, 2-18:1) [endoplasmic reticulum membrane] -> phosphatidylcholine (1-16:0, 2-18:1) [mitochondrial membrane]. phosphatidylcholine (1-16:0, 2-18:1) transport, ER membrane-mitochondrial membrane, no gene assigned.
- phosphatidylcholine (1-16:0, 2-18:1) [endoplasmic reticulum membrane] -> phosphatidylcholine (1-16:0, 2-18:1) [cell envelope]. phosphatidylcholine (1-16:0, 2-18:1) transport, ER membrane-cell envelope, no gene assigned.
- phosphatidylcholine (1-16:0, 2-18:1) [cell envelope] -> phosphatidylcholine (1-16:0, 2-18:1) [endoplasmic reticulum membrane]. phosphatidylcholine (1-16:0, 2-18:1) transport, ER membrane-cell envelope (reversible), no gene assigned.
- 1-acylglycerophosphocholine (16:1) + palmitoleoyl-CoA(4-) -> phosphatidylcholine (1-16:1, 2-16:1) + CoA in the mitochondrial membrane. lysoPC acyltransferase (1-16:1, 2-16:1), mitochondrial membrane, no gene assigned.
- phosphatidylcholine (1-16:1, 2-16:1) [mitochondrial membrane] -> phosphatidylcholine (1-16:1, 2-16:1) [endoplasmic reticulum membrane]. phosphatidylcholine (1-16:1, 2-16:1) transport, ER membrane-mitochondrial membrane (reversible), no gene assigned.
- phosphatidylcholine (1-16:1, 2-16:1) [endoplasmic reticulum membrane] -> phosphatidylcholine (1-16:1, 2-16:1) [lipid particle]. phosphatidylcholine (1-16:1, 2-16:1) transport, ER membrane-lipid particle, no gene assigned.
- phosphatidylcholine (1-16:1, 2-16:1) [lipid particle] -> phosphatidylcholine (1-16:1, 2-16:1) [endoplasmic reticulum membrane]. phosphatidylcholine (1-16:1, 2-16:1) transport, ER membrane-lipid particle (reversible), no gene assigned.
- phosphatidylcholine (1-16:1, 2-16:1) [endoplasmic reticulum membrane] -> phosphatidylcholine (1-16:1, 2-16:1) [mitochondrial membrane]. phosphatidylcholine (1-16:1, 2-16:1) transport, ER membrane-mitochondrial membrane, no gene assigned.